Tyrosine metabolism in Zymoseptoria brevis
Subsystem of Zymoseptoria_brevis_gca_000966595.ASM96659v1-M-810.5470989025257 (icakin/zt-temperature-prothioconazole), a genome-scale metabolic model of Zymoseptoria brevis. It holds 4 reactions and 7 genes.
The model file names no subsystems; reactions are grouped by the subsystem or pathway that their identifiers have in BiGG, VMH, KEGG or MetaCyc, so a group may be only a fragment of its pathway.

reaction | equation | compartment | EC | gene rule | PMID
L-tyrosine carboxy-lyase (tyramine-forming) (4.1.1.25|4.1.1.28) | H+ + L-tyrosine zwitterion -> CO2 + tyraminium(1+) | cytosol | 4.1.1.25, 4.1.1.28 | KJX96460 | -
Tyramine:oxygen oxidoreductase(deaminating)(flavin-containing) (1.4.3.4|1.4.3.21|1.4.9.2) | H2O + dioxygen + tyraminium(1+) -> (4-hydroxyphenyl)acetaldehyde + hydrogen peroxide + ammonium | cytosol | 1.4.3.4, 1.4.3.21, 1.4.9.2 | KJX98042 or KJX96759 | -
4-Hydroxyphenylacetaldehyde:NAD+ oxidoreductase (1.2.1.5|1.2.1.29|1.2.1.53) | (4-hydroxyphenyl)acetaldehyde + H2O + NAD(1-) -> (4-hydroxyphenyl)acetate + 2 H+ + NADH(2-) | cytosol | 1.2.1.5, 1.2.1.29, 1.2.1.53 | KJY01957 or KJX97185 or KJX94385 or KJX95724 | -
4-Hydroxyphenylacetaldehyde:NADP+ oxidoreductase (1.2.1.5) | (4-hydroxyphenyl)acetate + 2 H+ + NADPH(4-) -> (4-hydroxyphenyl)acetaldehyde + H2O + NADP(3-) | cytosol | 1.2.1.5 | KJY01957 or KJX97185 or KJX94385 or KJX95724 | -